# Butanoate metabolism - Haliotis rubra (blacklip abalone)
KEGG pathway hrj00650
Organism: Haliotis rubra (blacklip abalone) (Eukaryotes > Animals > other Protostomes > Mollusks)
Genes are placed on KEGG's reference pathway by orthology. The organism may not use every step.
Class: Metabolism > Carbohydrate metabolism

GABA (gamma-Aminobutyrate) shunt (module M00027, complete in this genome)
Step 1: L-Glutamate => 4-Aminobutanoate. L-Glutamate <=> 4-Aminobutanoate + CO2 (R00261, EC 4.1.1.15). Catalysed by glutamate decarboxylase: 124288569.
Step 2: 4-Aminobutanoate <=> Succinate semialdehyde. 4-Aminobutanoate + 2-Oxoglutarate <=> Succinate semialdehyde + L-Glutamate (R01648, EC 2.6.1.19). Catalysed by 4-aminobutyrate aminotransferase / (S)-3-amino-2-methylpropionate transaminase: 124261384.
Step 3: Succinate semialdehyde => Succinate. Succinate semialdehyde + NAD+ + H2O <=> Succinate + NADH + H+ (R00713, EC 1.2.1.24). Catalysed by succinate-semialdehyde dehydrogenase: 124277500, 124277501.

Ketone body biosynthesis, acetyl-CoA => acetoacetate/3-hydroxybutyrate/acetone (module M00088, partly present)
Step 1: Acetyl-CoA <=> Acetoacetyl-CoA. 2 Acetyl-CoA <=> CoA + Acetoacetyl-CoA (R00238, EC 2.3.1.9). Catalysed by acetyl-CoA C-acetyltransferase: 124263367, 124260161.
Step 2: Acetoacetyl-CoA + Acetyl-CoA => (S)-3-Hydroxy-3-methylglutaryl-CoA. (S)-3-Hydroxy-3-methylglutaryl-CoA + CoA <=> Acetyl-CoA + H2O + Acetoacetyl-CoA (R01978, EC 2.3.3.10). Catalysed by hydroxymethylglutaryl-CoA synthase: 124274509.
Step 3: (S)-3-Hydroxy-3-methylglutaryl-CoA => Acetoacetate + Acetyl-CoA. (S)-3-Hydroxy-3-methylglutaryl-CoA <=> Acetyl-CoA + Acetoacetate (R01360, EC 4.1.3.4). Catalysed by hydroxymethylglutaryl-CoA lyase: 124259028.
Step 4: Acetoacetate <=> (R)-3-Hydroxybutanoate. (R)-3-Hydroxybutanoate + NAD+ <=> Acetoacetate + NADH + H+ (R01361, EC 1.1.1.30). Catalysed by 3-hydroxybutyrate dehydrogenase: 124286705, 124264306, 124264386, 124288047, 124266402, 124266789, 124267000, 124268036, 124269889, 124269891, 124269892, 124269895, 124269896, 124269897, 124269898, 124260459, 124260485.
Step 5: From the product of step 3: Acetoacetate => Acetone. Reaction R01366. No gene is listed for this step.

Further reactions
- Acetoacetate <=> Acetoacetyl-CoA. Succinyl-CoA + Acetoacetate <=> Succinate + Acetoacetyl-CoA (R00410, EC 2.8.3.5). Catalysed by 3-oxoacid CoA-transferase: 124254962.
- Acetoacetate => Acetoacetyl-CoA. ATP + Acetoacetate + CoA <=> AMP + Diphosphate + Acetoacetyl-CoA (R01357, EC 6.2.1.16). Catalysed by acetoacetyl-CoA synthetase: 124263282, 124263471.
- Butanoyl-CoA => Crotonoyl-CoA. Butanoyl-CoA + FAD <=> FADH2 + Crotonoyl-CoA (R01175, EC 1.3.8.1). Catalysed by butyryl-CoA dehydrogenase: 124290705.
- Butanoic acid => Butanoyl-CoA. ATP + Butanoic acid + CoA <=> AMP + Diphosphate + Butanoyl-CoA (R01176, EC 6.2.1.2). Catalysed by medium-chain acyl-CoA synthetase: 124289357.
- Crotonoyl-CoA <=> (S)-3-Hydroxybutanoyl-CoA. (S)-3-Hydroxybutanoyl-CoA <=> Crotonoyl-CoA + H2O (R03026, EC 4.2.1.17). Catalysed by enoyl-CoA hydratase: 124277943; enoyl-CoA hydratase / 3-hydroxyacyl-CoA dehydrogenase / 3,2-trans-enoyl-CoA isomerase: 124258930; enoyl-CoA hydratase / long-chain 3-hydroxyacyl-CoA dehydrogenase: 124279900.
- (S)-3-Hydroxybutanoyl-CoA <=> Acetoacetyl-CoA. (S)-3-Hydroxybutanoyl-CoA + NAD+ <=> Acetoacetyl-CoA + NADH + H+ (R01975, EC 1.1.1.35). Catalysed by 3-hydroxyacyl-CoA dehydrogenase: 124291787; enoyl-CoA hydratase / 3-hydroxyacyl-CoA dehydrogenase / 3,2-trans-enoyl-CoA isomerase: 124258930.
- 2-Oxoglutarate => 2-Hydroxyglutarate. 2-Hydroxyglutarate + FAD <=> 2-Oxoglutarate + FADH2 (R03534, EC 1.1.99.2). Catalysed by 2-hydroxyglutarate dehydrogenase: 124289690.

Modules complete in this genome
- GABA (gamma-Aminobutyrate) shunt (M00027)
